CTP biosynthesis via salvage pathway in Fomitopsis schrenkii

Class: Pyrimidine metabolism. Proteins placed by automatic annotation (unreviewed entries).

Sub-pathway: CTP from cytidine
Step 1 of 3: uridine/cytidine kinase (EC 2.7.1.48). Genes: FOMPIDRAFT_1155448 (S8EKE7)
  cytidine + ATP = CMP + ADP + H(+) [RHEA:24674]
  uridine + ATP = UMP + ADP + H(+) [RHEA:16825]
